L-lysine degradation via saccharopine pathway in Geoalkalibacter subterraneus

Class: Amino-acid degradation. Proteins placed by automatic annotation (unreviewed entries).

Sub-pathway: glutaryl-CoA from L-lysine
Step 6 of 6: dihydrolipoyllysine-residue succinyltransferase (EC 2.3.1.61). Genes: GSUB_02645 (A0A0B5FBY1)
  N(6)-[(R)-dihydrolipoyl]-L-lysyl-[protein] + succinyl-CoA = N(6)-[(R)-S(8)-succinyldihydrolipoyl]-L-lysyl-[protein] + CoA [RHEA:15213]
